LPS lipid A biosynthesis in Fuscovulum blasticum DSM 2131

Class: Bacterial outer membrane biogenesis. Proteins placed by automatic annotation (unreviewed entries).

Member: UDP-N-acetylglucosamine diphosphorylase (EC 2.7.7.23); glucosamine-1-phosphate N-acetyltransferase (EC 2.3.1.157). Genes: glmU (C5F44_07905, A0A2T4JA33)
  N-acetyl-alpha-D-glucosamine 1-phosphate + UTP + H(+) = UDP-N-acetyl-alpha-D-glucosamine + diphosphate [RHEA:13509]
  alpha-D-glucosamine 1-phosphate + acetyl-CoA = N-acetyl-alpha-D-glucosamine 1-phosphate + CoA + H(+) [RHEA:13725]
Member: UDP-3-O-(3-hydroxymyristoyl)glucosamine N-acyltransferase (EC 2.3.1.191). Genes: lpxD (C5F44_07365, A0A2T4JB01)
  a UDP-3-O-[(3R)-3-hydroxyacyl]-alpha-D-glucosamine + a (3R)-hydroxyacyl-[ACP] = a UDP-2-N,3-O-bis[(3R)-3-hydroxyacyl]-alpha-D-glucosamine + holo-[ACP] + H(+) [RHEA:53836]
